MapMan bin: Cytoskeleton organisation > microtubular network > microtubule Tubulin heterodimer formation > Augmin gamma-Tubulin Ring Complex recruiting complex > accessory component EDE1
Species: Beta vulgaris subsp. vulgaris
Database: MapMan bin assignment (MapMan store resource 534)
Identifier: 20.1.2.2.9
Parent bin: Cytoskeleton organisation > microtubular network > microtubule Tubulin heterodimer formation > Augmin gamma-Tubulin Ring Complex recruiting complex

Genes assigned to this bin (1):
- bv3_066830_mmdz
